MapMan bin: Vesicle trafficking > endocytic trafficking > ESCRT-mediated sorting > ESCRT-III complex
Species: Malus domestica
Database: MapMan bin assignment (PLAZA 5.0)
Identifier: 22.4.1.3
Parent bin: Vesicle trafficking > endocytic trafficking > ESCRT-mediated sorting
Child terms with annotated genes: Vesicle trafficking > endocytic trafficking > ESCRT-mediated sorting > ESCRT-III complex > component VPS20 (1); Vesicle trafficking > endocytic trafficking > ESCRT-mediated sorting > ESCRT-III complex > component VPS32/SNF7 (4); Vesicle trafficking > endocytic trafficking > ESCRT-mediated sorting > ESCRT-III complex > component VPS2/CHMP2 (6); Vesicle trafficking > endocytic trafficking > ESCRT-mediated sorting > ESCRT-III complex > component VPS24 (3); Vesicle trafficking > endocytic trafficking > ESCRT-mediated sorting > ESCRT-III complex > associated component VPS46/CHMP1 (5); Vesicle trafficking > endocytic trafficking > ESCRT-mediated sorting > ESCRT-III complex > associated component VPS60 (2); Vesicle trafficking > endocytic trafficking > ESCRT-mediated sorting > ESCRT-III complex > associated component FREE1 (2); Vesicle trafficking > endocytic trafficking > ESCRT-mediated sorting > ESCRT-III complex > regulatory component PROS (1)

Vesicle trafficking > endocytic trafficking > ESCRT-mediated sorting > ESCRT-III complex > component VPS20 (1):
- MD15G1135100

Vesicle trafficking > endocytic trafficking > ESCRT-mediated sorting > ESCRT-III complex > component VPS32/SNF7 (4):
- MD08G1074600
- MD15G1062300
- MD02G1072100
- MD15G1201900

Vesicle trafficking > endocytic trafficking > ESCRT-mediated sorting > ESCRT-III complex > component VPS2/CHMP2 (6):
MD02G1086700 MD05G1193900 MD05G1262400 MD10G1180500 MD10G1240400 MD15G1213900

Vesicle trafficking > endocytic trafficking > ESCRT-mediated sorting > ESCRT-III complex > component VPS24 (3):
MD00G1032300, MD01G1102500, MD11G1146600

Vesicle trafficking > endocytic trafficking > ESCRT-mediated sorting > ESCRT-III complex > associated component VPS46/CHMP1 (5):
- MD10G1161500
- MD17G1178300
- MD12G1147400
- MD09G1196800
- MD10G1056000

Vesicle trafficking > endocytic trafficking > ESCRT-mediated sorting > ESCRT-III complex > associated component VPS60 (2):
MD08G1216900, MD15G1404000

Vesicle trafficking > endocytic trafficking > ESCRT-mediated sorting > ESCRT-III complex > associated component FREE1 (2):
MD08G1009900, MD15G1009800

Vesicle trafficking > endocytic trafficking > ESCRT-mediated sorting > ESCRT-III complex > regulatory component PROS (1):
- MD13G1002400
